One subsystem of EMBL GEMs Saccharopolyspora rectivirgula DSM 43747, a genome-scale metabolic model of Saccharopolyspora rectivirgula DSM 43747: 62 reactions and 20 genes.
The model file names no subsystems; reactions are grouped by the subsystem or pathway that their identifiers have in BiGG, VMH, KEGG or MetaCyc, so a group may be only a fragment of its pathway.

- 2-Acyl-sn-glycero-3-phosphoethanolamine (n-C12:0) + ATP + Dodecanoate (n-C12:0) -> AMP + Phosphatidylethanolamine (didodecanoyl, n-C12:0) + Diphosphate in the cytosol. 2-acyl-glycerophospho-ethanolamine acyltransferase (n-C12:0), no gene assigned.
- 2-Acyl-sn-glycero-3-phosphoethanolamine (n-C14:0) + ATP + Tetradecanoate (n-C14:0) -> AMP + Phosphatidylethanolamine (ditetradecanoyl, n-C14:0) + Diphosphate in the cytosol. 2-acyl-glycerophospho-ethanolamine acyltransferase (n-C14:0), no gene assigned.
- 2-Acyl-sn-glycero-3-phosphoethanolamine (n-C14:1) + ATP + Tetradecenoate (n-C14:1) -> AMP + Phosphatidylethanolamine (ditetradec-7-enoyl, n-C14:1) + Diphosphate in the cytosol. 2-acyl-glycerophospho-ethanolamine acyltransferase (n-C14:1), no gene assigned.
- 2-Acyl-sn-glycero-3-phosphoethanolamine (n-C16:1) + ATP + Hexadecenoate (n-C16:1) -> AMP + Phosphatidylethanolamine (dihexadec-9enoyl, n-C16:1) + Diphosphate in the cytosol. 2-acyl-glycerophospho-ethanolamine acyltransferase (n-C16:1), no gene assigned.
- 2-Acyl-sn-glycero-3-phosphoethanolamine (n-C18:1) + ATP + Octadecenoate (n-C18:1) -> AMP + Phosphatidylethanolamine (dioctadec-11-enoyl, n-C18:1) + Diphosphate in the cytosol. 2-acyl-glycerophospho-ethanolamine acyltransferase (n-C18:1), no gene assigned.
- 2-Acyl-sn-glycero-3-phosphoglycerol (n-C14:1) + ATP + Tetradecenoate (n-C14:1) -> AMP + Phosphatidylglycerol (ditetradec-7-enoyl, n-C14:1) + Diphosphate in the cytosol. 2-acyl-glycerophospho-glycerol acyltransferase (n-C14:1), no gene assigned.
- 2-Acyl-sn-glycero-3-phosphoglycerol (n-C18:1) + ATP + Octadecenoate (n-C18:1) -> AMP + Phosphatidylglycerol (dioctadec-11-enoyl, n-C18:1) + Diphosphate in the cytosol. 2-acyl-glycerophospho-glycerol acyltransferase (n-C18:1), no gene assigned.
- Acetol + H+ + Nicotinamide adenine dinucleotide - reduced -> (R)-Propane-1,2-diol + Nicotinamide adenine dinucleotide in the cytosol. Aldose reductase (acetol), encoded by WP_029721061.1.
- 1,2-Diacyl-sn-glycerol (dihexadecanoyl, n-C16:0) + ATP -> ADP + H+ + 1,2-dihexadecanoyl-sn-glycerol 3-phosphate in the cytosol. Diacylglycerol kinase (n-C16:0) (EC 2.7.1.107), encoded by WP_029719203.1 or WP_029720341.1.
- CTP + H+ + 1,2-dihexadecanoyl-sn-glycerol 3-phosphate -> CDP-1,2-dihexadecanoylglycerol + Diphosphate in the cytosol. CDP-diacylglycerol synthetase (n-C16:0) (EC 2.7.7.41), encoded by WP_029719308.1 or WP_029722090.1.
- CDP-1,2-dihexadecanoylglycerol + Glycerol 3-phosphate -> CMP + H+ + Phosphatidylglycerophosphate (dihexadecanoyl, n-C16:0) in the cytosol. Phosphatidylglycerol synthase (n-C16:0) (EC 2.7.8.5), encoded by WP_029719279.1 or WP_029720155.1.
- H2O + Phosphatidylglycerophosphate (dihexadecanoyl, n-C16:0) -> Phosphatidylglycerol (dihexadecanoyl, n-C16:0) + Phosphate in the cytosol. Phosphatidylglycerol phosphate phosphatase (n-C16:0) (EC 3.1.3.27), no gene assigned.
- CDP-1,2-dihexadecanoylglycerol + L-Serine -> CMP + H+ + Phosphatidylserine (dihexadecanoyl, n-C16:0) in the cytosol. Phosphatidylserine syntase (n-C16:0) (EC 2.7.8.8), encoded by WP_029719999.1.
- H+ + Phosphatidylserine (dihexadecanoyl, n-C16:0) -> CO2 + Phosphatidylethanolamine (dihexadecanoyl, n-C16:0) in the cytosol. Phosphatidylserine decarboxylase (n-C16:0) (EC 4.1.1.65), encoded by WP_029720000.1.
- 1,2-Diacyl-sn-glycerol (dioctadec-11-enoyl, n-C18:1) + ATP -> ADP + H+ + 1,2-dioctadec-11-enoyl-sn-glycerol 3-phosphate in the cytosol. Diacylglycerol kinase (n-C18:1), encoded by WP_029720341.1.
- CTP + H+ + 1,2-dioctadec-11-enoyl-sn-glycerol 3-phosphate -> CDP-1,2-dioctadec-11-enoylglycerol + Diphosphate in the cytosol. CDP-diacylglycerol synthetase (n-C18:1) (EC 2.7.7.41), encoded by WP_029719308.1.
- CDP-1,2-dioctadec-11-enoylglycerol + H2O -> CMP + 2 H+ + 1,2-dioctadec-11-enoyl-sn-glycerol 3-phosphate in the cytosol. CDP-Diacylglycerol pyrophostatase (n-C18:1) (EC 3.6.1.26), no gene assigned.
- Sn-Glycero-3-phosphocholine + H2O -> Choline + Glycerol 3-phosphate + H+ in the periplasm. Glycerophosphodiester phosphodiesterase (Glycerophosphocholine) (EC 3.1.4.46), encoded by WP_029721629.1.
- Sn-Glycero-3-phosphoethanolamine + H2O -> Ethanolamine + Glycerol 3-phosphate + H+ in the periplasm. Glycerophosphodiester phosphodiesterase (Glycerophosphoethanolamine) (EC 3.1.4.46), encoded by WP_029721629.1.
- Sn-Glycero-3-phospho-1-inositol + H2O -> Glycerol 3-phosphate + H+ + Myo-Inositol in the periplasm. Glycerophosphodiester phosphodiesterase (Glycerophosphoinositol) (EC 3.1.4.44), encoded by WP_029721629.1.
- 2-Acyl-sn-glycero-3-phosphoethanolamine (n-C16:0) + H2O -> Sn-Glycero-3-phosphoethanolamine + H+ + Hexadecanoate (n-C16:0) in the cytosol. Lysophospholipase L2 (2-acylglycerophosphoethanolamine, n-C16:0) (EC 3.1.1.5), encoded by WP_029720784.1.
- Sn-Glycero-3-phosphoethanolamine + H2O -> Ethanolamine + Glycerol 3-phosphate + H+ in the cytosol. Glycerophosphodiester phosphodiesterase (Glycerophosphoethanolamine) (EC 3.1.4.46), encoded by WP_029721205.1 or WP_029721629.1 or WP_029722940.1.
- Glycerol 3-phosphate + Myristoyl-ACP (n-C14:0ACP) -> 1-tetradecanoyl-sn-glycerol 3-phosphate + Acyl carrier protein in the cytosol. Glycerol-3-phosphate acyltransferase (C14:0) (EC 2.3.1.15), no gene assigned.
- 1-tetradecanoyl-sn-glycerol 3-phosphate + Myristoyl-ACP (n-C14:0ACP) -> Acyl carrier protein + 1,2-ditetradecanoyl-sn-glycerol 3-phosphate in the cytosol. 1-tetradecanoyl-sn-glycerol 3-phosphate O-acyltransferase (n-C14:0) (EC 2.3.1.51), encoded by WP_029719198.1.
- CTP + H+ + 1,2-ditetradecanoyl-sn-glycerol 3-phosphate -> CDP-1,2-ditetradecanoylglycerol + Diphosphate in the cytosol. CDP-diacylglycerol synthetase (n-C14:0) (EC 2.7.7.41), encoded by WP_029719308.1.
- CDP-1,2-ditetradecanoylglycerol + H2O -> CMP + 2 H+ + 1,2-ditetradecanoyl-sn-glycerol 3-phosphate in the cytosol. CDP-Diacylglycerol pyrophostatase (n-C14:0) (EC 3.6.1.26), no gene assigned.
- H2O + 1,2-ditetradecanoyl-sn-glycerol 3-phosphate -> 1,2-Diacyl-sn-glycerol (ditetradecanoyl, n-C14:0) + Phosphate in the cytosol. Phosphatidate phosphatase (n-C14:0), no gene assigned.
- 1,2-Diacyl-sn-glycerol (ditetradecanoyl, n-C14:0) + ATP -> ADP + H+ + 1,2-ditetradecanoyl-sn-glycerol 3-phosphate in the cytosol. Diacylglycerol kinase (n-C14:0), encoded by WP_029720341.1.
- Glycerol 3-phosphate + Palmitoyl-ACP (n-C16:0ACP) -> 1-hexadecanoyl-sn-glycerol 3-phosphate + Acyl carrier protein in the cytosol. Glycerol-3-phosphate acyltransferase (C16:0) (EC 2.3.1.15), no gene assigned.
- 1-hexadecanoyl-sn-glycerol 3-phosphate + Palmitoyl-ACP (n-C16:0ACP) -> Acyl carrier protein + 1,2-dihexadecanoyl-sn-glycerol 3-phosphate in the cytosol. 1-hexadecanoyl-sn-glycerol 3-phosphate O-acyltransferase (n-C16:0) (EC 2.3.1.51), encoded by WP_029719198.1 or WP_029719588.1 or WP_081722498.1.
- Glycerol 3-phosphate + Cis-hexadec-9-enoyl-[acyl-carrier protein] (n-C16:1) -> 1-hexadec-9-enoyl-sn-glycerol 3-phosphate + Acyl carrier protein in the cytosol. Glycerol-3-phosphate acyltransferase (C16:1) (EC 2.3.1.15), no gene assigned.
- 1-hexadec-9-enoyl-sn-glycerol 3-phosphate + Cis-hexadec-9-enoyl-[acyl-carrier protein] (n-C16:1) -> Acyl carrier protein + 1,2-dihexadec-9-enoyl-sn-glycerol 3-phosphate in the cytosol. 1-hexadec-7-enoyl-sn-glycerol 3-phosphate O-acyltransferase (n-C16:1) (EC 2.3.1.51), encoded by WP_029719198.1 or WP_081722498.1.
- Glycerol 3-phosphate + Octadecanoyl-ACP (n-C18:0ACP) -> 1-octadecanoyl-sn-glycerol 3-phosphate + Acyl carrier protein in the cytosol. Glycerol-3-phosphate acyltransferase (C18:0) (EC 2.3.1.15), no gene assigned.
- 1-octadecanoyl-sn-glycerol 3-phosphate + Octadecanoyl-ACP (n-C18:0ACP) -> Acyl carrier protein + 1,2-dioctadecanoyl-sn-glycerol 3-phosphate in the cytosol. 1-octadecanoyl-sn-glycerol 3-phosphate O-acyltransferase (n-C18:0) (EC 2.3.1.51), encoded by WP_029719198.1 or WP_081722498.1.
- CTP + H+ + 1,2-dioctadecanoyl-sn-glycerol 3-phosphate -> CDP-1,2-dioctadecanoylglycerol + Diphosphate in the cytosol. CDP-diacylglycerol synthetase (n-C18:0) (EC 2.7.7.41), encoded by WP_029719308.1.
- CDP-1,2-dioctadecanoylglycerol + L-Serine -> CMP + H+ + Phosphatidylserine (dioctadecanoyl, n-C18:0) in the cytosol. Phosphatidylserine syntase (n-C18:0) (EC 2.7.8.8), encoded by WP_029719999.1.
- H+ + Phosphatidylserine (dioctadecanoyl, n-C18:0) -> CO2 + Phosphatidylethanolamine (dioctadecanoyl, n-C18:0) in the cytosol. Phosphatidylserine decarboxylase (n-C18:0) (EC 4.1.1.65), encoded by WP_029720000.1.
- H2O + 1,2-dioctadecanoyl-sn-glycerol 3-phosphate -> 1,2-Diacyl-sn-glycerol (dioctadecanoyl, n-C18:0) + Phosphate in the cytosol. Phosphatidate phosphatase (n-C18:0), no gene assigned.
- 1,2-Diacyl-sn-glycerol (dioctadecanoyl, n-C18:0) + ATP -> ADP + H+ + 1,2-dioctadecanoyl-sn-glycerol 3-phosphate in the cytosol. Diacylglycerol kinase (n-C18:0), encoded by WP_029720341.1.
- Glycerol 3-phosphate + Nicotinamide adenine dinucleotide <-> Dihydroxyacetone phosphate + H+ + Nicotinamide adenine dinucleotide - reduced in the cytosol. Glycerol-3-phosphate dehydrogenase (NAD) (EC 1.1.1.94), encoded by WP_029719371.1 or WP_029720773.1 or WP_029720819.1 or WP_051388151.1.
- 2-Acyl-sn-glycero-3-phosphoethanolamine (n-C18:0) + H2O -> Sn-Glycero-3-phosphoethanolamine + H+ + Octadecanoate (n-C18:0) in the cytosol. Lysophospholipase L2 (2-acylglycerophosphoethanolamine, n-C18:0) (EC 3.1.1.5), encoded by WP_029720784.1.
- 2-Acyl-sn-glycero-3-phosphoglycerol (n-C18:0) + ATP + Octadecanoate (n-C18:0) -> AMP + Phosphatidylglycerol (dioctadecanoyl, n-C18:0) + Diphosphate in the cytosol. 2-acyl-glycerophospho-glycerol acyltransferase (n-C18:0), no gene assigned.
- H2O + 1,2-dihexadecanoyl-sn-glycerol 3-phosphate -> 1,2-Diacyl-sn-glycerol (dihexadecanoyl, n-C16:0) + Phosphate in the periplasm. Phosphatidate phosphatase (periplasmic, n-C16:0) (EC 3.1.3.4), no gene assigned.
- H2O + 1,2-dioctadec-11-enoyl-sn-glycerol 3-phosphate -> 1,2-Diacyl-sn-glycerol (dioctadec-11-enoyl, n-C18:1) + Phosphate in the periplasm. Phosphatidate phosphatase (periplasmic, n-C18:1), no gene assigned.
- H2O + Phosphatidylethanolamine (didodecanoyl, n-C12:0) -> 2-Acyl-sn-glycero-3-phosphoethanolamine (n-C12:0) + Dodecanoate (n-C12:0) + H+ in the periplasm. Phospholipase A1 (phosphatidylethanolamine, n-C12:0) (periplasm), no gene assigned.
- H2O + Phosphatidylethanolamine (ditetradecanoyl, n-C14:0) -> 2-Acyl-sn-glycero-3-phosphoethanolamine (n-C14:0) + H+ + Tetradecanoate (n-C14:0) in the periplasm. Phospholipase A1 (phosphatidylethanolamine, n-C14:0) (periplasm), no gene assigned.
- H2O + Phosphatidylethanolamine (ditetradec-7-enoyl, n-C14:1) -> 2-Acyl-sn-glycero-3-phosphoethanolamine (n-C14:1) + H+ + Tetradecenoate (n-C14:1) in the periplasm. Phospholipase A1 (phosphatidylethanolamine, n-C14:1) (periplasm), no gene assigned.
- H2O + Phosphatidylethanolamine (dihexadecanoyl, n-C16:0) -> 2-Acyl-sn-glycero-3-phosphoethanolamine (n-C16:0) + H+ + Hexadecanoate (n-C16:0) in the periplasm. Phospholipase A1 (phosphatidylethanolamine, n-C16:0) (periplasm) (EC 3.1.1.32), no gene assigned.
- H2O + Phosphatidylethanolamine (dihexadec-9enoyl, n-C16:1) -> 2-Acyl-sn-glycero-3-phosphoethanolamine (n-C16:1) + H+ + Hexadecenoate (n-C16:1) in the periplasm. Phospholipase A1 (phosphatidylethanolamine, n-C16:1) (periplasm), no gene assigned.
- H2O + Phosphatidylethanolamine (dioctadecanoyl, n-C18:0) -> 2-Acyl-sn-glycero-3-phosphoethanolamine (n-C18:0) + H+ + Octadecanoate (n-C18:0) in the periplasm. Phospholipase A1 (phosphatidylethanolamine, n-C18:0) (periplasm) (EC 3.1.1.32), no gene assigned.
- H2O + Phosphatidylethanolamine (dioctadec-11-enoyl, n-C18:1) -> 2-Acyl-sn-glycero-3-phosphoethanolamine (n-C18:1) + H+ + Octadecenoate (n-C18:1) in the periplasm. Phospholipase A1 (phosphatidylethanolamine, n-C18:1) (periplasm), no gene assigned.
- H2O + Phosphatidylglycerol (ditetradec-7-enoyl, n-C14:1) -> 2-Acyl-sn-glycero-3-phosphoglycerol (n-C14:1) + H+ + Tetradecenoate (n-C14:1) in the periplasm. Phospholipase A1 (phosphatidylglycerol, n-C14:1) (periplasm), no gene assigned.
- H2O + Phosphatidylglycerol (dioctadecanoyl, n-C18:0) -> 2-Acyl-sn-glycero-3-phosphoglycerol (n-C18:0) + H+ + Octadecanoate (n-C18:0) in the periplasm. Phospholipase A1 (phosphatidylglycerol, n-C18:0) (periplasm), no gene assigned.
- H2O + Phosphatidylglycerol (dioctadec-11-enoyl, n-C18:1) -> 2-Acyl-sn-glycero-3-phosphoglycerol (n-C18:1) + H+ + Octadecenoate (n-C18:1) in the periplasm. Phospholipase A1 (phosphatidylglycerol, n-C18:1) (periplasm), no gene assigned.
- H2O + 1,2-ditetradecanoyl-sn-glycerol 3-phosphate -> 1-tetradecanoyl-sn-glycerol 3-phosphate + H+ + Tetradecanoate (n-C14:0) in the periplasm. Phospholipase A2 (phosphatidate, n-C14:0) (periplasm) (EC 3.1.1.4), no gene assigned.
- 1-tetradecanoyl-sn-glycerol 3-phosphate + H2O -> Glycerol 3-phosphate + H+ + Tetradecanoate (n-C14:0) in the periplasm. Lysophospholipase L1 (2-acylglycerophosphotidate, n-C14:0) (periplasm) (EC 3.1.1.5), no gene assigned.
- H2O + 1,2-dihexadec-9-enoyl-sn-glycerol 3-phosphate -> 1-hexadec-9-enoyl-sn-glycerol 3-phosphate + H+ + Hexadecenoate (n-C16:1) in the periplasm. Phospholipase A2 (phosphatidate, n-C16:1) (periplasm), no gene assigned.
- 1-hexadec-9-enoyl-sn-glycerol 3-phosphate + H2O -> Glycerol 3-phosphate + H+ + Hexadecenoate (n-C16:1) in the periplasm. Lysophospholipase L1 (2-acylglycerophosphotidate, n-C16:1) (periplasm), no gene assigned.
- H2O + Phosphatidylglycerol (dihexadecanoyl, n-C16:0) -> 1-Acyl-sn-glycero-3-phosphoglycerol (n-C16:0) + H+ + Hexadecanoate (n-C16:0) in the periplasm. Phospholipase A2 (phosphatidylglycerol, n-C16:0) (periplasm), no gene assigned.
- 1-Acyl-sn-glycero-3-phosphoglycerol (n-C16:0) + H2O -> Glycerophosphoglycerol + H+ + Hexadecanoate (n-C16:0) in the periplasm. Lysophospholipase L1 (2-acylglycerophosphoglycerol, n-C16:0) (periplasm), no gene assigned.
- Glycerophosphoglycerol + H2O -> Glycerol + Glycerol 3-phosphate + H+ in the periplasm. Glycerophosphodiester phosphodiesterase (Glycerophosphoglycerol) (EC 3.1.4.46), encoded by WP_029721629.1.
- 5 H+ + 3 Nicotinamide adenine dinucleotide - reduced + Sulfite -> 3 H2O + Hydrogen sulfide + 3 Nicotinamide adenine dinucleotide in the cytosol. Sulfite reductase, no gene assigned.

Genes: WP_029719198.1, WP_029719588.1, WP_081722498.1, WP_029721061.1, WP_029720341.1, WP_029719203.1, WP_029719308.1, WP_029722090.1, WP_029719371.1, WP_029720773.1, WP_029720819.1, WP_051388151.1, WP_029721629.1, WP_029721205.1, WP_029722940.1, WP_029720784.1, WP_029719279.1, WP_029720155.1, WP_029720000.1, WP_029719999.1

Subsystem: Glycerophospholipid metabolism